One subsystem of Gut microbiome atlas model msp_1560, a genome-scale metabolic model of unclassified Muribaculaceae (metagenomic species pangenome msp_1560): 18 reactions.
The model file names no subsystems; reactions are grouped by the subsystem or pathway that their identifiers have in BiGG, VMH, KEGG or MetaCyc, so a group may be only a fragment of its pathway.

- ATP + H+ + L-Tyrosine + tRNA(Tyr) -> PPi + AMP + L-Tyrosyl-tRNA(Tyr) in the cytosol. L-Tyrosine:tRNA(Tyr) ligase (AMP-forming) (EC 6.1.1.1), no gene assigned.
- ATP + L-Alanine + H+ + tRNA(Ala) -> PPi + AMP + L-Alanyl-tRNA in the cytosol. L-Alanine:tRNA(Ala) ligase (AMP-forming) (EC 6.1.1.7), no gene assigned.
- ATP + L-Arginine + H+ + tRNA(Arg) -> PPi + AMP + L-Arginyl-tRNA in the cytosol. L-Arginine:tRNA(Arg) ligase (AMP-forming) (EC 6.1.1.19), no gene assigned.
- ATP + H+ + L-Asparagine + tRNA(Asn) -> PPi + AMP + Asn-tRNA(Asn) in the cytosol. L-Asparagine:tRNA(Asn) ligase (AMP-forming) (EC 6.1.1.22), no gene assigned.
- ATP + H+ + L-Cysteine + tRNA(Cys) -> PPi + AMP + L-Cysteinyl-tRNA(Cys) in the cytosol. L-Cysteine:tRNA(Cys) ligase (AMP-forming) (EC 6.1.1.16), no gene assigned.
- ATP + L-Glutamine + H+ + tRNA(Gln) -> PPi + AMP + Gln-tRNA(Gln) in the cytosol. L-Glutamine:tRNA(Gln) ligase (AMP-forming) (EC 6.1.1.18), no gene assigned.
- ATP + Glycine + H+ + tRNA(Gly) -> PPi + AMP + Glycyl-tRNA(Gly) in the cytosol. Glycine:tRNA(Gly) ligase (AMP-forming) (EC 6.1.1.14), no gene assigned.
- ATP + H+ + L-Histidine + tRNA(His) -> PPi + AMP + L-Histidyl-tRNA(His) in the cytosol. L-Histidine:tRNA(His) ligase (AMP-forming) (EC 6.1.1.21), no gene assigned.
- ATP + H+ + L-Isoleucine + tRNA(Ile) -> PPi + AMP + L-Isoleucyl-tRNA(Ile) in the cytosol. L-Isoleucine:tRNA(Ile) ligase (AMP-forming) (EC 6.1.1.5), no gene assigned.
- ATP + H+ + L-Leucine + tRNA(Leu) -> PPi + AMP + L-Leucyl-tRNA in the cytosol. L-Leucine:tRNA(Leu) ligase (AMP-forming) (EC 6.1.1.4), no gene assigned.
- ATP + L-Methionine + H+ + tRNA(Met) -> PPi + AMP + L-Methionyl-tRNA in the cytosol. L-Methionine:tRNAMet ligase (AMP-forming) (EC 6.1.1.10), no gene assigned.
- ATP + L-Phenylalanine + H+ + tRNA(Phe) -> PPi + AMP + L-Phenylalanyl-tRNA(Phe) in the cytosol. L-Phenylalanine:tRNA(Ala) ligase (AMP-forming) (EC 6.1.1.20), no gene assigned.
- ATP + H+ + L-Proline + tRNA(Pro) -> PPi + AMP + L-Prolyl-tRNA(Pro) in the cytosol. L-Proline:tRNA(Pro) ligase (AMP-forming) (EC 6.1.1.15), no gene assigned.
- ATP + L-Serine + tRNA(Ser) -> PPi + AMP + L-Seryl-tRNA(Ser) in the cytosol. L-Serine:tRNA(Ser) ligase (AMP-forming) (EC 6.1.1.11), no gene assigned.
- ATP + L-Threonine + tRNA(Thr) -> PPi + AMP + L-Threonyl-tRNA(Thr) in the cytosol. L-Threonine:tRNA(Thr) ligase (AMP-forming) (EC 6.1.1.3), no gene assigned.
- ATP + L-Tryptophan + H+ + tRNA(Trp) -> PPi + AMP + L-Tryptophanyl-tRNA(Trp) in the cytosol. L-Tryptophan -tRNA(Trp) ligase (AMP-forming) (EC 6.1.1.2), no gene assigned.
- ATP + H+ + L-Valine + tRNA(Val) -> PPi + AMP + L-Valyl-tRNA(Val) in the cytosol. L-Valine:tRNAVal ligase (AMP-forming) (EC 6.1.1.9), no gene assigned.
- ATP + L-Aspartate + H+ + tRNA(Asp) -> PPi + AMP + L-Aspartyl-tRNA(Asp) in the cytosol. L-Aspartate:tRNA(Asp) ligase (AMP-forming) (EC 6.1.1.12, 6.1.1.23), no gene assigned.

Subsystem: Aminoacyl-tRNA biosynthesis